Benzoate degradation - Enterobacter pseudoroggenkampii
KEGG pathway epu00362
Organism: Enterobacter pseudoroggenkampii (Prokaryotes > Bacteria > Enterobacteria > Enterobacter)
The steps and any description are KEGG's general ones. This genome's genes are matched to them by orthology.
Class: Metabolism > Xenobiotics biodegradation and metabolism

[Reactions]
* 2-Hydroxymuconate <=> gamma-Oxalocrotonate (R03966, EC 5.3.2.6). Catalysed by 4-oxalocrotonate tautomerase: pptA (QVH39_12330).
* 3-Oxoadipyl-CoA => Succinyl-CoA + Acetyl-CoA. Succinyl-CoA + Acetyl-CoA <=> CoA + 3-Oxoadipyl-CoA (R00829, EC 2.3.1.16). Catalysed by acetyl-CoA acyltransferase: fadI (QVH39_16390), fadA (QVH39_22130).
* 2-Carboxy-2,5-dihydro-5-oxofuran-2-acetate <=> 2-Oxo-2,3-dihydrofuran-5-acetate. 2-Carboxy-2,5-dihydro-5-oxofuran-2-acetate <=> 2-Oxo-2,3-dihydrofuran-5-acetate + CO2 (R03470, EC 4.1.1.44). Catalysed by 4-carboxymuconolactone decarboxylase: QVH39_02820, QVH39_05635, QVH39_11765.
* 3-Hydroxypimeloyl-CoA => 3-Oxopimeloyl-CoA. 3-Hydroxypimeloyl-CoA + NAD+ <=> 3-Oxopimeloyl-CoA + NADH + H+ (R05305, EC 1.1.1.35). Catalysed by 3-hydroxyacyl-CoA dehydrogenase / enoyl-CoA hydratase / 3-hydroxybutyryl-CoA epimerase: fadJ (QVH39_16385); 3-hydroxyacyl-CoA dehydrogenase / enoyl-CoA hydratase / 3-hydroxybutyryl-CoA epimerase / enoyl-CoA isomerase: fadB (QVH39_22125).
* 3-Oxopimeloyl-CoA => Glutaryl-CoA. 3-Oxopimeloyl-CoA + CoA <=> Glutaryl-CoA + Acetyl-CoA (R05586, EC 2.3.1.16). Catalysed by acetyl-CoA acyltransferase: fadI, fadA.
* Crotonoyl-CoA => (S)-3-Hydroxybutanoyl-CoA. (S)-3-Hydroxybutanoyl-CoA <=> Crotonoyl-CoA + H2O (R03026, EC 4.2.1.17). Catalysed by enoyl-CoA hydratase: paaF (QVH39_10620); 3-hydroxyacyl-CoA dehydrogenase / enoyl-CoA hydratase / 3-hydroxybutyryl-CoA epimerase: fadJ; 3-hydroxyacyl-CoA dehydrogenase / enoyl-CoA hydratase / 3-hydroxybutyryl-CoA epimerase / enoyl-CoA isomerase: fadB.
* (S)-3-Hydroxybutanoyl-CoA => Acetoacetyl-CoA. (S)-3-Hydroxybutanoyl-CoA + NADP+ <=> Acetoacetyl-CoA + NADPH + H+ (R01976, EC 1.1.1.157). Catalysed by 3-hydroxybutyryl-CoA dehydrogenase: paaH (QVH39_10630).
* Acetoacetyl-CoA => Acetyl-CoA. 2 Acetyl-CoA <=> CoA + Acetoacetyl-CoA (R00238, EC 2.3.1.16, 2.3.1.9). Catalysed by acetyl-CoA C-acetyltransferase: QVH39_18920, QVH39_09395; acetyl-CoA acyltransferase: fadI, fadA.
